Organism: Veillonella dispar ATCC 17748. Proteins placed by automatic annotation (unreviewed entries).

Member: lipid IVA 3-deoxy-D-manno-octulosonic acid transferase (EC 2.4.99.12). Genes: waaA (VEIDISOL_01556, C4FRL8)
  lipid IVA (E. coli) + CMP-3-deoxy-beta-D-manno-octulosonate = alpha-Kdo-(2->6)-lipid IVA (E. coli) + CMP + H(+) [RHEA:28066]

Pathway: LPS core biosynthesis (bacterial outer membrane biogenesis) in Veillonella dispar ATCC 17748.
